MapMan bin: Chromatin organisation > post-translational histone modification > histone lysine methylation > JmjC group histone demethylase activities > histone demethylase (KDM5)
Species: Secale cereale
Database: MapMan bin assignment (PLAZA 5.0)
Identifier: 12.3.3.8.2
Parent bin: Chromatin organisation > post-translational histone modification > histone lysine methylation > JmjC group histone demethylase activities

Genes assigned to this bin (1):
- GWHGASIY035686
